L-proline degradation into L-glutamate in Haloferax litoreum

Class: Amino-acid degradation. Proteins placed by automatic annotation (unreviewed entries).

Sub-pathway: L-glutamate from L-proline
Step 1 of 2: proline dehydrogenase (EC 1.5.5.2). Genes: GJR96_03700 (A0A6A8GE07), GJR96_14480 (A0A6A8GIU5)
  L-proline + a quinone = (S)-1-pyrroline-5-carboxylate + a quinol + H(+) [RHEA:23784]
